# Protein homeostasis > ubiquitin-proteasome system > 26S proteasome > 20S core particle > beta-type components > component beta type-1

Organism: Coffea canephora
Source: MapMan bin assignment (PLAZA 5.0)

Genes assigned to this bin (1):
- Cc00_g00190

Identifier: 19.2.5.1.2.1
Parent bin: Protein homeostasis > ubiquitin-proteasome system > 26S proteasome > 20S core particle > beta-type components
